# Galactose metabolism - Anopheles maculipalpis
KEGG pathway amap00052
Organism: Anopheles maculipalpis (Eukaryotes > Animals > Insects > Diptera)
Derived from the reference map by orthology, which does not show that the pathway is active here.
Only part of this genome's gene assignments is listed here.
Class: Metabolism > Carbohydrate metabolism

Galactose degradation, Leloir pathway, galactose => alpha-D-glucose-1P (module M00632, complete in this genome)
Step 1: D-Galactose <=> alpha-D-Galactose (R10619, EC 5.1.3.3). Catalysed by aldose 1-epimerase: 126558042.
Step 2: alpha-D-Galactose => alpha-D-Galactose 1-phosphate. ATP + alpha-D-Galactose <=> ADP + alpha-D-Galactose 1-phosphate (R01092, EC 2.7.1.6). Catalysed by galactokinase: 126558185.
Step 3: alpha-D-Galactose 1-phosphate + UDP-glucose <=> UDP-alpha-D-galactose + D-Glucose 1-phosphate. UDP-glucose + alpha-D-Galactose 1-phosphate <=> D-Glucose 1-phosphate + UDP-alpha-D-galactose (R00955, EC 2.7.7.12). Catalysed by UDPglucose--hexose-1-phosphate uridylyltransferase: Galt (126558440).
Step 4: UDP-alpha-D-galactose <=> UDP-glucose. UDP-glucose <=> UDP-alpha-D-galactose (R00291, EC 5.1.3.2). Catalysed by UDP-glucose 4-epimerase: 126564924, Gale (126568319).

Further reactions
D-Galactose <=> Galactitol. D-Galactose + NADH + H+ <=> Galactitol + NAD+ (R01093, EC 1.1.1.21). Catalysed by aldehyde reductase: 126565094, 126568362, 126568366, 126568372, 126568373, 126568381, 126568597.
D-Tagatose 6-phosphate <=> D-Tagatose 1,6-bisphosphate. D-Tagatose 6-phosphate + ATP <=> D-Tagatose 1,6-bisphosphate + ADP (R03236, EC 2.7.1.11). Catalysed by 6-phosphofructokinase 1: Pfk (126561673).
D-Tagatose 6-phosphate <=> D-Tagatose 1,6-bisphosphate. CTP + D-Tagatose 6-phosphate <=> CDP + D-Tagatose 1,6-bisphosphate (R03237, EC 2.7.1.11). Catalysed by 6-phosphofructokinase 1: Pfk.
D-Tagatose 6-phosphate <=> D-Tagatose 1,6-bisphosphate. UTP + D-Tagatose 6-phosphate <=> UDP + D-Tagatose 1,6-bisphosphate (R03238, EC 2.7.1.11). Catalysed by 6-phosphofructokinase 1: Pfk.
D-Tagatose 6-phosphate <=> D-Tagatose 1,6-bisphosphate. ITP + D-Tagatose 6-phosphate <=> IDP + D-Tagatose 1,6-bisphosphate (R03239, EC 2.7.1.11). Catalysed by 6-phosphofructokinase 1: Pfk.
D-Galactose <=> Galactitol. D-Galactose + NADPH + H+ <=> Galactitol + NADP+ (R01095, EC 1.1.1.21). Catalysed by aldehyde reductase: 126565094, 126568362, 126568366, 126568372, 126568373, 126568381, 126568597.
Lactose => alpha-D-Glucose + D-Galactose. Lactose + H2O <=> alpha-D-Glucose + D-Galactose (R01678, EC 3.2.1.23). Catalysed by beta-galactosidase: 126557413, 126559816.
alpha-D-Glucose <=> alpha-D-Glucose 6-phosphate. ATP + alpha-D-Glucose <=> ADP + alpha-D-Glucose 6-phosphate (R01786, EC 2.7.1.1). Catalysed by hexokinase: Hex-A (126568173).
alpha-D-Glucose 6-phosphate <=> alpha-D-Glucose. alpha-D-Glucose 6-phosphate + H2O <=> alpha-D-Glucose + Orthophosphate (R01788, EC 3.1.3.9). Catalysed by glucose-6-phosphatase: G6P (126566009).
Sucrose => D-Glucose + D-Fructose. Sucrose + H2O <=> D-Fructose + D-Glucose (R00801, EC 3.2.1.20). Catalysed by alpha-glucosidase: 126556015, 126557485, 126559960, 126564365, 126568047; lysosomal alpha-glucosidase: 126556996.
D-Glucose 1-phosphate <=> UDP-glucose. UTP + D-Glucose 1-phosphate <=> Diphosphate + UDP-glucose (R00289, EC 2.7.7.9). Catalysed by UTP--glucose-1-phosphate uridylyltransferase: UGP (126557651).
D-Glucose 1-phosphate <=> alpha-D-Glucose 6-phosphate (R00959, EC 5.4.2.2). Catalysed by phosphoglucomutase: Pgm1 (126561953).

Modules complete in this genome
Galactose degradation, Leloir pathway, galactose => alpha-D-glucose-1P (M00632)
UDP-Gal biosynthesis, Gal => UDP-Gal (M00554)
